A KEGG organism pathway
Organism: Fopius arisanus (Eukaryotes > Animals > Insects > Hymenoptera)
The steps and any description are KEGG's general ones. This genome's genes are matched to them by orthology.

[Interactions and regulation (reference wiring, genes placed by orthology)]
Acetylcholine activates mAChR-B/mAChR-A.
L-Adrenaline/L-Noradrenaline activates 105273260 [ADRB1].
Dopamine activates Dop1/Dop2R/Dop1R2.
105266734 [AVP] activates 105268109 [AVPR2].
Calcitonin activates Dh31-R.
105265726 [LYPD6B] activates 105269506 [CHRNA3]/105269507 [CHRNA5]/105269543 [CHRNA5].
N-Acetylaspartylglutamate activates Nmdar1/Nmdar2/105270643 [GRIN3A].
4-Aminobutanoate activates Lcch3/Rdl/105265297 [GABRA].
Acetylcholine activates 105269506 [CHRNA3]/105269507 [CHRNA5]/105269543 [CHRNA5].
Serotonin activates 5-HT1/105266428 [HTR2]/5-HT7.
L-Glutamate activates GluRIB group (GluRIB, Nmdar1, Nmdar2, 105272956 [GRIA1], 105266693 [GRID2], 105270643 [GRIN3A]).
L-Aspartate activates GluRIB group.
L-Cysteate activates GluRIB group.
L-Homocysteic acid activates GluRIB group.
Porphyrin activates Tspo.
L-Glutamate/L-Aspartate/L-Cysteate activates mGluR group (mGluR, 105263454 [GRM1], 105266308 [GRM6], 105268913 [GRM7]).
Adenosine activates 105270023 [ADORA2A].
4-Aminobutanoate activates GABA-B-R2/GABA-B-R1/GABA-B-R3.
Progesterone activates MSBP.
Progesterone activates MSBP.

[Genes]
mAChR-B (105267180): probable muscarinic acetylcholine receptor gar-1 isoform X1 [K04131]
mAChR-A (105268350): muscarinic acetylcholine receptor DM1 isoform X1 [K04131]
105273260: melatonin receptor type 1A-like [K04141]
Dop1 (105262843): dopamine receptor 1 isoform X1 [K04144]
Dop2R (105265442): dopamine D2-like receptor [K04145]
Dop1R2 (105263569): dopamine receptor 2 isoform X1 [K04148]
5-HT1 (105267969): 5-hydroxytryptamine receptor-like [K04153]
105266428: uncharacterized protein LOC105266428 isoform X1 [K04157]
5-HT7 (105266755): 5-hydroxytryptamine receptor 1 [K04163]
105265037: neuromedin-U receptor 2-like [K05052]
105270611: neuromedin-U receptor 2-like [K05052]
105272513: neuropeptides capa receptor-like [K05052]
105272515: neuropeptides capa receptor-like [K05052]
105265936: neuropeptide FF receptor 2-like [K08375]
CCAP-R (105268610): cardioacceleratory peptide receptor-like isoform X1 [K08376]
105273440: probable G-protein coupled receptor B0563.6 [K04211]
105265702: pyroglutamylated RFamide peptide receptor-like isoform X1 [K08378]
105270464: orexin receptor type 1-like isoform X1 [K04239]
105266511: tachykinin-like peptides receptor 99D isoform X1 [K04224]
TkR86C (105272573): tachykinin-like peptides receptor 86C isoform X1 [K04224]
105266734: neurophysin 1-like [K05242]
105268109: isotocin receptor-like [K04228]
105267611: uncharacterized protein LOC105267611 [K01352; EC 3.4.21.78]
105269340: uncharacterized protein LOC105269340 [K01352; EC 3.4.21.78]
105266831: trypsin alpha-like [K01312; EC 3.4.21.4]
105267536: trypsin-1-like [K01312; EC 3.4.21.4]
105268019: chymotrypsin-1-like [K01312; EC 3.4.21.4]
105269330: uncharacterized protein LOC105269330 [K01312; EC 3.4.21.4]
105270023: adenosine receptor A2b [K04266]
Dh31-R (105273858): calcitonin gene-related peptide type 1 receptor-like isoform X1 [K04577]
Dh44-R1 (105268415): LOW QUALITY PROTEIN: diuretic hormone receptor-like [K04578]
105268493: parathyroid hormone/parathyroid hormone-related peptide receptor-like isoform X1 [K04585]
105271065: secretin receptor-like [K04588]
105263454: metabotropic glutamate receptor 1 isoform X1 [K04603]
mGluR (105262895): metabotropic glutamate receptor-like [K04606]
105266308: metabotropic glutamate receptor 7-like [K04608]
105268913: metabotropic glutamate receptor 3-like isoform X1 [K04609]
GABA-B-R2 (105263854): gamma-aminobutyric acid type [K04615]
GABA-B-R1 (105267318): gamma-aminobutyric acid type [K04615]
GABA-B-R3 (105270098): gamma-aminobutyric acid type [K04615]
Nmdar1 (105264949): glutamate [NMDA] receptor subunit 1 isoform X1 [K05208]
Nmdar2 (105273166): glutamate receptor ionotropic, NMDA 2B [K05210]
105270643: uncharacterized protein LOC105270643 isoform X1 [K05213]
105265297: gamma-aminobutyric acid receptor alpha-like [K05175]
Lcch3 (105263612): gamma-aminobutyric acid receptor subunit beta-like isoform X1 [K05181]
Rdl (105264309): gamma-aminobutyric acid receptor subunit beta isoform X1 [K05181]
105265726: ly6/PLAUR domain-containing protein 6B-like isoform X1 [K25368]
105269506: neuronal acetylcholine receptor subunit alpha-2-like [K04805]
105269507: neuronal acetylcholine receptor subunit alpha-5-like [K04807]
105269543: uncharacterized protein LOC105269543 [K04807]
105272956: uncharacterized protein LOC105272956 [K05197]
GluRIB (105264308): glutamate receptor 1 isoform X1 [K05199]
105266693: uncharacterized protein LOC105266693 [K05207]
Tspo (105271863): translocator protein [K05770]
MSBP (105268536): membrane-associated progesterone receptor component 1-like [K17278]

[Compounds on the reference map, across all species]
ATP; ADP; UDP; L-Glutamate; Glycine; L-Aspartate; UTP; beta-Alanine; Adenosine; Taurine; 4-Aminobutanoate; Histamine; Tryptamine; Progesterone; Tyramine; L-Cysteate; L-Noradrenaline; Prostaglandin E2; Prostaglandin F2alpha; 1-Acyl-sn-glycerol 3-phosphate; Prostaglandin D2; Cortisol; Serotonin; L-Adrenaline; Sphinganine 1-phosphate; Prostaglandin I2; Morphine; Melatonin; Thyroxine; Acetylcholine; Leukotriene B4; Leukotriene C4; Thromboxane A2; Triiodothyronine; Dopamine; Octopamine; 2-Acetyl-1-alkyl-sn-glycero-3-phosphocholine; Porphyrin; Leukotriene D4; Leukotriene E4; Sphingosine 1-phosphate; Lipoxin A4; Calcitonin; Anandamide; N-Acetylaspartylglutamate; N-Arachidonyldopamine; N-Oleoyldopamine; 2-Arachidonoylglycerol; Endomorphin-1; Endomorphin-2; Bombesin; L-Homocysteic acid; Palmitoylethanolamide

The pathway described above: Neuroactive ligand-receptor interaction - Fopius arisanus
KEGG pathway fas04080
Class: Environmental Information Processing > Signaling molecules and interaction
